Organism: Methanofollis fontis. Proteins placed by automatic annotation (unreviewed entries).

Member: ribonucleoside-diphosphate reductase (EC 1.17.4.1). Genes: CUJ86_11420 (A0A483CQD7)
  a 2'-deoxyribonucleoside 5'-diphosphate + [thioredoxin]-disulfide + H2O = a ribonucleoside 5'-diphosphate + [thioredoxin]-dithiol [RHEA:23252]

Pathway: DNA replication (genetic information processing) in Methanofollis fontis.
